Organism: Gelidibacter maritimus. Proteins placed by automatic annotation (unreviewed entries).

Sub-pathway: (S)-dihydroorotate from bicarbonate
Step 1 of 3: carbamoyl-phosphate synthase (glutamine-hydrolyzing) (EC 6.3.5.5); glutaminase (EC 3.5.1.2). Genes: carA (H3Z82_13515, A0A7W2R4I9)
  hydrogencarbonate + L-glutamine + 2 ATP + H2O = carbamoyl phosphate + L-glutamate + 2 ADP + phosphate + 2 H(+) [RHEA:18633]
  L-glutamine + H2O = L-glutamate + NH4(+) [RHEA:15889]
Step 2 of 3: aspartate carbamoyltransferase (EC 2.1.3.2). Genes: pyrB (H3Z82_07585, A0A7W2M4J3)
  carbamoyl phosphate + L-aspartate = N-carbamoyl-L-aspartate + phosphate + H(+) [RHEA:20013]

Sub-pathway: orotate from (S)-dihydroorotate (quinone route)
Step 1 of 1: dihydroorotate dehydrogenase (quinone) (EC 1.3.5.2). Genes: pyrD (H3Z82_16435, A0A7W2R4W3)
  (S)-dihydroorotate + a quinone = orotate + a quinol [RHEA:30187]

Sub-pathway: UMP from orotate
Step 1 of 2: orotate phosphoribosyltransferase (EC 2.4.2.10). Genes: pyrE (H3Z82_13580, A0A7W2R4C5)
  orotidine 5'-phosphate + diphosphate = orotate + 5-phospho-alpha-D-ribose 1-diphosphate [RHEA:10380]
Step 2 of 2: orotidine-5'-phosphate decarboxylase (EC 4.1.1.23). Genes: pyrF (H3Z82_09600, A0A7W2M5B0)
  orotidine 5'-phosphate + H(+) = UMP + CO2 [RHEA:11596]

Pathway: UMP biosynthesis via de novo pathway (pyrimidine metabolism) in Gelidibacter maritimus.
